Sphingolipid metabolism - Cronobacter condimenti
KEGG pathway ccon00600
Organism: Cronobacter condimenti (Prokaryotes > Bacteria > Enterobacteria > Cronobacter)
The steps and any description are KEGG's general ones. This genome's genes are matched to them by orthology.
Class: Metabolism > Lipid metabolism

## Reactions
* Digalactosylceramide => Galactosylceramide. Digalactosylceramide + H2O <=> Galactosylceramide + D-Galactose (R04019, EC 3.2.1.22). Catalysed by alpha-galactosidase: AFK62_00890.
* Lactosylceramide => Glucosylceramide. Lactosylceramide + H2O <=> Glucosylceramide + D-Galactose (R03355, EC 3.2.1.23). Catalysed by beta-galactosidase: lacZ (AFK62_04515).
* Gangliotriaosylceramide-II3 sulfate => Lactosylceramide sulfate. Gangliotriaosylceramide-II3 sulfate + H2O <=> Lactosylceramide sulfate + N-Acetyl-D-galactosamine (R12963, EC 3.2.1.52). Catalysed by hexosaminidase: AFK62_05980.
* Globoside => alpha-D-Galactosyl-(1->4)-beta-D-galactosyl-(1->4)-beta-D-glucosyl-(1<->1)-ceramide. alpha-D-Galactosyl-(1->4)-beta-D-galactosyl-(1->4)-beta-D-glucosyl-(1<->1)-ceramide + N-Acetyl-D-galactosamine <=> Globoside + H2O (R04184, EC 3.2.1.52). Catalysed by hexosaminidase: AFK62_05980.
* alpha-D-Galactosyl-(1->4)-beta-D-galactosyl-(1->4)-beta-D-glucosyl-(1<->1)-ceramide => Lactosylceramide. alpha-D-Galactosyl-(1->4)-beta-D-galactosyl-(1->4)-beta-D-glucosyl-(1<->1)-ceramide + H2O <=> D-Galactose + Lactosylceramide (R03618, EC 3.2.1.22). Catalysed by alpha-galactosidase: AFK62_00890.
* N-Acetyl-D-galactosaminyl-(N-acetylneuraminyl)-D-galactosyl-D-glucosylceramide => GM3. N-Acetyl-D-galactosaminyl-(N-acetylneuraminyl)-D-galactosyl-D-glucosylceramide + H2O <=> GM3 + N-Acetyl-D-galactosamine (R04586, EC 3.2.1.52). Catalysed by hexosaminidase: AFK62_05980.
* GA2 => Lactosylceramide. GA2 + H2O <=> Lactosylceramide + N-Acetyl-D-galactosamine (R03492, EC 3.2.1.52). Catalysed by hexosaminidase: AFK62_05980.
